ADP-L-glycero-beta-D-manno-heptose biosynthesis in Polynucleobacter meluiroseus

Class: Nucleotide-sugar biosynthesis. Proteins placed by automatic annotation (unreviewed entries).

Sub-pathway: ADP-L-glycero-beta-D-manno-heptose from D-glycero-beta-D-manno-heptose 7-phosphate
Step 4 of 4: ADP-glyceromanno-heptose 6-epimerase (EC 5.1.3.20). Genes: hldD (SAMN06295945_0482, A0A240DZV8)
  ADP-D-glycero-beta-D-manno-heptose = ADP-L-glycero-beta-D-manno-heptose [RHEA:17577]
